Organism: Oryza glaberrima
Source: PlantRegMap (part 7 of 12)

Genes with the motif in their promoter, continued:
ORGLA03G0374500, ORGLA03G0374600, ORGLA03G0374700, ORGLA03G0374900, ORGLA03G0375100, ORGLA03G0375200, ORGLA03G0375300, ORGLA03G0375400, ORGLA03G0375500, ORGLA03G0376100, ORGLA03G0376200, ORGLA03G0376300, ORGLA03G0376400, ORGLA03G0376600, ORGLA03G0376800, ORGLA03G0376900, ORGLA03G0377600, ORGLA03G0377700, ORGLA03G0377800, ORGLA03G0378200, ORGLA03G0378500, ORGLA03G0378700, ORGLA03G0379000, ORGLA03G0379100, ORGLA03G0379700,
ORGLA03G0379800, ORGLA03G0379900, ORGLA03G0380000, ORGLA03G0380100, ORGLA03G0380500, ORGLA03G0380600, ORGLA03G0380900, ORGLA03G0381100, ORGLA03G0381200, ORGLA03G0381300, ORGLA03G0381600, ORGLA03G0381700, ORGLA03G0382200, ORGLA03G0382400, ORGLA03G0382500, ORGLA03G0382600, ORGLA03G0382700, ORGLA03G0382900, ORGLA03G0383000, ORGLA03G0383300, ORGLA03G0384000, ORGLA03G0384100, ORGLA03G0384600, ORGLA03G0385000, ORGLA03G0385600,
ORGLA03G0386000, ORGLA03G0386200, ORGLA03G0386400, ORGLA03G0386500, ORGLA03G0386700, ORGLA03G0386800, ORGLA03G0387200, ORGLA03G0387300, ORGLA03G0387600, ORGLA03G0387700, ORGLA03G0388100, ORGLA03G0388200, ORGLA03G0388300, ORGLA03G0389100, ORGLA03G0389400, ORGLA03G0389500, ORGLA03G0390000, ORGLA03G0390100, ORGLA03G0390200, ORGLA03G0390400, ORGLA03G0390500, ORGLA03G0390600, ORGLA03G0390700, ORGLA03G0391100, ORGLA03G0391400,
ORGLA03G0391500, ORGLA03G0391900, ORGLA03G0392000, ORGLA03G0392500, ORGLA03G0392900, ORGLA03G0393400, ORGLA03G0393600, ORGLA03G0393700, ORGLA03G0393900, ORGLA03G0400200, ORGLA03G0401100, ORGLA03G0401200, ORGLA03G0401400, ORGLA03G0401500, ORGLA03G0401700, ORGLA03G0401800, ORGLA03G0402300, ORGLA03G0402500, ORGLA03G0402900, ORGLA03G0403400, ORGLA03G0403600, ORGLA03G0403800, ORGLA03G0403900, ORGLA03G0404100, ORGLA03G0404400,
ORGLA03G0404700, ORGLA03G0404800, ORGLA03G0405000, ORGLA03G0405300, ORGLA03G0405400, ORGLA03G0405500, ORGLA03G0405700, ORGLA03G0405900, ORGLA03G0406100, ORGLA03G0406400, ORGLA03G0407300, ORGLA03G0407400, ORGLA03G0407500, ORGLA03G0407900, ORGLA03G0408000, ORGLA03G0408300, ORGLA03G0408500, ORGLA03G0408600, ORGLA03G0409000, ORGLA03G0409300, ORGLA03G0409500, ORGLA03G0410000, ORGLA03G0410200, ORGLA03G0410400, ORGLA03G0410600,
ORGLA03G0410700, ORGLA03G0410900, ORGLA03G0411200, ORGLA03G0411500, ORGLA03G0411600, ORGLA03G0411800, ORGLA03G0412100, ORGLA03G0412300, ORGLA03G0412400, ORGLA03G0412700, ORGLA03G0412800, ORGLA03G0412900, ORGLA03G0413000, ORGLA03G0413100, ORGLA03G0413200, ORGLA03G0413300, ORGLA03G0413700, ORGLA03G0414100, ORGLA03G0414300, ORGLA03G0414500, ORGLA03G0414600, ORGLA03G0415000, ORGLA03G0415600, ORGLA03G0415800, ORGLA03G0416000,
ORGLA03G0416200, ORGLA03G0416300, ORGLA03G0416600, ORGLA03G0416700, ORGLA03G0417100, ORGLA03G0417300, ORGLA03G0417400, ORGLA03G0417500, ORGLA04G0000100, ORGLA04G0000400, ORGLA04G0000900, ORGLA04G0001000, ORGLA04G0001100, ORGLA04G0001200, ORGLA04G0001400, ORGLA04G0001500, ORGLA04G0002000, ORGLA04G0002500, ORGLA04G0003400, ORGLA04G0003600, ORGLA04G0004100, ORGLA04G0004200, ORGLA04G0004500, ORGLA04G0004800, ORGLA04G0004900,
ORGLA04G0005000, ORGLA04G0005100, ORGLA04G0005200, ORGLA04G0005300, ORGLA04G0005900, ORGLA04G0006000, ORGLA04G0006200, ORGLA04G0006300, ORGLA04G0006500, ORGLA04G0006600, ORGLA04G0006900, ORGLA04G0007000, ORGLA04G0007200, ORGLA04G0007300, ORGLA04G0007400, ORGLA04G0007500, ORGLA04G0007600, ORGLA04G0007700, ORGLA04G0008000, ORGLA04G0008200, ORGLA04G0008500, ORGLA04G0009600, ORGLA04G0010300, ORGLA04G0010500, ORGLA04G0010600,
ORGLA04G0011200, ORGLA04G0011300, ORGLA04G0011400, ORGLA04G0011900, ORGLA04G0012000, ORGLA04G0012300, ORGLA04G0012700, ORGLA04G0012900, ORGLA04G0013000, ORGLA04G0013100, ORGLA04G0013500, ORGLA04G0015300, ORGLA04G0015400, ORGLA04G0015600, ORGLA04G0015700, ORGLA04G0015800, ORGLA04G0016000, ORGLA04G0016100, ORGLA04G0016600, ORGLA04G0016700, ORGLA04G0017000, ORGLA04G0017700, ORGLA04G0018100, ORGLA04G0018500, ORGLA04G0018600,
ORGLA04G0018700, ORGLA04G0018900, ORGLA04G0019200, ORGLA04G0019400, ORGLA04G0019500, ORGLA04G0019600, ORGLA04G0019700, ORGLA04G0019800, ORGLA04G0020000, ORGLA04G0020100, ORGLA04G0021100, ORGLA04G0021200, ORGLA04G0021300, ORGLA04G0021600, ORGLA04G0021700, ORGLA04G0021800, ORGLA04G0022100, ORGLA04G0022200, ORGLA04G0022300, ORGLA04G0022600, ORGLA04G0022700, ORGLA04G0022800, ORGLA04G0023000, ORGLA04G0023200, ORGLA04G0024600,
ORGLA04G0025600, ORGLA04G0025700, ORGLA04G0026400, ORGLA04G0026700, ORGLA04G0027000, ORGLA04G0027400, ORGLA04G0028000, ORGLA04G0029100, ORGLA04G0029400, ORGLA04G0030300, ORGLA04G0030400, ORGLA04G0030500, ORGLA04G0030600, ORGLA04G0030700, ORGLA04G0030900, ORGLA04G0031000, ORGLA04G0031400, ORGLA04G0031600, ORGLA04G0031700, ORGLA04G0032100, ORGLA04G0032800, ORGLA04G0032900, ORGLA04G0033700, ORGLA04G0033800, ORGLA04G0034400,
ORGLA04G0034800, ORGLA04G0035000, ORGLA04G0035400, ORGLA04G0035500, ORGLA04G0037200, ORGLA04G0037900, ORGLA04G0038000, ORGLA04G0038200, ORGLA04G0038300, ORGLA04G0038400, ORGLA04G0038900, ORGLA04G0039100, ORGLA04G0039300, ORGLA04G0039900, ORGLA04G0040000, ORGLA04G0040200, ORGLA04G0040300, ORGLA04G0040400, ORGLA04G0041200, ORGLA04G0041300, ORGLA04G0041500, ORGLA04G0041700, ORGLA04G0041800, ORGLA04G0042300, ORGLA04G0042500,
ORGLA04G0042600, ORGLA04G0043000, ORGLA04G0043100, ORGLA04G0044000, ORGLA04G0044300, ORGLA04G0044400, ORGLA04G0044900, ORGLA04G0045200, ORGLA04G0045400, ORGLA04G0045800, ORGLA04G0046000, ORGLA04G0046200, ORGLA04G0046300, ORGLA04G0046500, ORGLA04G0046900, ORGLA04G0047100, ORGLA04G0047200, ORGLA04G0047300, ORGLA04G0047600, ORGLA04G0047700, ORGLA04G0047800, ORGLA04G0048200, ORGLA04G0048700, ORGLA04G0048800, ORGLA04G0049100,
ORGLA04G0049200, ORGLA04G0049400, ORGLA04G0049800, ORGLA04G0050000, ORGLA04G0050200, ORGLA04G0050700, ORGLA04G0051400, ORGLA04G0051500, ORGLA04G0051900, ORGLA04G0052100, ORGLA04G0052400, ORGLA04G0052700, ORGLA04G0052900, ORGLA04G0053000, ORGLA04G0053400, ORGLA04G0053900, ORGLA04G0054000, ORGLA04G0054100, ORGLA04G0054200, ORGLA04G0054300, ORGLA04G0055800, ORGLA04G0055900, ORGLA04G0056400, ORGLA04G0056700, ORGLA04G0056900,
ORGLA04G0057100, ORGLA04G0057200, ORGLA04G0057300, ORGLA04G0057600, ORGLA04G0057700, ORGLA04G0058200, ORGLA04G0058400, ORGLA04G0059700, ORGLA04G0059800, ORGLA04G0060000, ORGLA04G0060200, ORGLA04G0060800, ORGLA04G0061300, ORGLA04G0062200, ORGLA04G0062300, ORGLA04G0062500, ORGLA04G0062800, ORGLA04G0063800, ORGLA04G0064500, ORGLA04G0064600, ORGLA04G0065500, ORGLA04G0066500, ORGLA04G0067500, ORGLA04G0067600, ORGLA04G0067900,
ORGLA04G0068100, ORGLA04G0068300, ORGLA04G0068400, ORGLA04G0068500, ORGLA04G0068700, ORGLA04G0068800, ORGLA04G0068900, ORGLA04G0069000, ORGLA04G0069200, ORGLA04G0069600, ORGLA04G0069800, ORGLA04G0070100, ORGLA04G0070300, ORGLA04G0070400, ORGLA04G0070600, ORGLA04G0070700, ORGLA04G0070800, ORGLA04G0070900, ORGLA04G0071500, ORGLA04G0071800, ORGLA04G0071900, ORGLA04G0072000, ORGLA04G0072200, ORGLA04G0072600, ORGLA04G0073100,
ORGLA04G0073300, ORGLA04G0073400, ORGLA04G0073500, ORGLA04G0073600, ORGLA04G0073800, ORGLA04G0074300, ORGLA04G0074800, ORGLA04G0075500, ORGLA04G0075800, ORGLA04G0075900, ORGLA04G0076100, ORGLA04G0076500, ORGLA04G0076600, ORGLA04G0076700, ORGLA04G0076900, ORGLA04G0077300, ORGLA04G0077400, ORGLA04G0077700, ORGLA04G0077800, ORGLA04G0077900, ORGLA04G0078000, ORGLA04G0078300, ORGLA04G0078500, ORGLA04G0078800, ORGLA04G0078900,
ORGLA04G0079100, ORGLA04G0079200, ORGLA04G0079400, ORGLA04G0079900, ORGLA04G0080100, ORGLA04G0080200, ORGLA04G0080300, ORGLA04G0080400, ORGLA04G0080600, ORGLA04G0080700, ORGLA04G0080800, ORGLA04G0080900, ORGLA04G0081100, ORGLA04G0081300, ORGLA04G0081500, ORGLA04G0082200, ORGLA04G0082500, ORGLA04G0082800, ORGLA04G0083000, ORGLA04G0083200, ORGLA04G0083300, ORGLA04G0083400, ORGLA04G0084000, ORGLA04G0084200, ORGLA04G0084600,
ORGLA04G0084700, ORGLA04G0084800, ORGLA04G0085200, ORGLA04G0085300, ORGLA04G0085400, ORGLA04G0085500, ORGLA04G0085600, ORGLA04G0086300, ORGLA04G0086500, ORGLA04G0087000, ORGLA04G0087100, ORGLA04G0087200, ORGLA04G0087600, ORGLA04G0087700, ORGLA04G0088300, ORGLA04G0088500, ORGLA04G0088600, ORGLA04G0088800, ORGLA04G0088900, ORGLA04G0089100, ORGLA04G0089200, ORGLA04G0089300, ORGLA04G0089700, ORGLA04G0089900, ORGLA04G0090000,
ORGLA04G0090100, ORGLA04G0090200, ORGLA04G0090600, ORGLA04G0090800, ORGLA04G0091000, ORGLA04G0091100, ORGLA04G0091200, ORGLA04G0091300, ORGLA04G0091500, ORGLA04G0091800, ORGLA04G0092000, ORGLA04G0092100, ORGLA04G0092200, ORGLA04G0092300, ORGLA04G0092600, ORGLA04G0092800, ORGLA04G0093000, ORGLA04G0093100, ORGLA04G0093300, ORGLA04G0093400, ORGLA04G0093800, ORGLA04G0094600, ORGLA04G0094700, ORGLA04G0094900, ORGLA04G0095000,
ORGLA04G0095200, ORGLA04G0095300, ORGLA04G0095500, ORGLA04G0095800, ORGLA04G0095900, ORGLA04G0096000, ORGLA04G0096200, ORGLA04G0096300, ORGLA04G0096600, ORGLA04G0096800, ORGLA04G0097100, ORGLA04G0097400, ORGLA04G0097700, ORGLA04G0097800, ORGLA04G0098100, ORGLA04G0098200, ORGLA04G0098700, ORGLA04G0098800, ORGLA04G0099000, ORGLA04G0099300, ORGLA04G0099500, ORGLA04G0099700, ORGLA04G0099800, ORGLA04G0099900, ORGLA04G0100100,
ORGLA04G0100300, ORGLA04G0100500, ORGLA04G0100600, ORGLA04G0100700, ORGLA04G0100800, ORGLA04G0100900, ORGLA04G0101000, ORGLA04G0102000, ORGLA04G0102100, ORGLA04G0102200, ORGLA04G0102300, ORGLA04G0102500, ORGLA04G0102900, ORGLA04G0103000, ORGLA04G0103100, ORGLA04G0103600, ORGLA04G0104000, ORGLA04G0104100, ORGLA04G0104300, ORGLA04G0104400, ORGLA04G0104500, ORGLA04G0104600, ORGLA04G0104700, ORGLA04G0104800, ORGLA04G0104900,
ORGLA04G0105300, ORGLA04G0105800, ORGLA04G0105900, ORGLA04G0106000, ORGLA04G0106300, ORGLA04G0106400, ORGLA04G0106500, ORGLA04G0106600, ORGLA04G0106800, ORGLA04G0106900, ORGLA04G0107200, ORGLA04G0107700, ORGLA04G0107800, ORGLA04G0107900, ORGLA04G0108000, ORGLA04G0108200, ORGLA04G0108400, ORGLA04G0108800, ORGLA04G0108900, ORGLA04G0109000, ORGLA04G0109400, ORGLA04G0109600, ORGLA04G0109700, ORGLA04G0109800, ORGLA04G0109900,
ORGLA04G0110300, ORGLA04G0110500, ORGLA04G0110600, ORGLA04G0110900, ORGLA04G0111000, ORGLA04G0111200, ORGLA04G0111300, ORGLA04G0111500, ORGLA04G0112000, ORGLA04G0112300, ORGLA04G0112600, ORGLA04G0112700, ORGLA04G0112800, ORGLA04G0112900, ORGLA04G0113200, ORGLA04G0113900, ORGLA04G0114100, ORGLA04G0114200, ORGLA04G0114300, ORGLA04G0114500, ORGLA04G0114600, ORGLA04G0114700, ORGLA04G0114800, ORGLA04G0115000, ORGLA04G0115100,
ORGLA04G0115300, ORGLA04G0115500, ORGLA04G0115700, ORGLA04G0115800, ORGLA04G0116000, ORGLA04G0116100, ORGLA04G0116300, ORGLA04G0117600, ORGLA04G0118100, ORGLA04G0118200, ORGLA04G0118500, ORGLA04G0118600, ORGLA04G0118800, ORGLA04G0118900, ORGLA04G0119000, ORGLA04G0119100, ORGLA04G0119400, ORGLA04G0120400, ORGLA04G0121000, ORGLA04G0121200, ORGLA04G0121300, ORGLA04G0121400, ORGLA04G0121500, ORGLA04G0121700, ORGLA04G0121800,
ORGLA04G0122100, ORGLA04G0122300, ORGLA04G0122400, ORGLA04G0122600, ORGLA04G0122700, ORGLA04G0122800, ORGLA04G0122900, ORGLA04G0123600, ORGLA04G0123800, ORGLA04G0123900, ORGLA04G0124100, ORGLA04G0124200, ORGLA04G0124500, ORGLA04G0124600, ORGLA04G0124700, ORGLA04G0124800, ORGLA04G0124900, ORGLA04G0126100, ORGLA04G0126300, ORGLA04G0126500, ORGLA04G0126700, ORGLA04G0126800, ORGLA04G0126900, ORGLA04G0127400, ORGLA04G0127800,
ORGLA04G0127900, ORGLA04G0128000, ORGLA04G0128100, ORGLA04G0128200, ORGLA04G0128400, ORGLA04G0128500, ORGLA04G0128700, ORGLA04G0129500, ORGLA04G0129700, ORGLA04G0129800, ORGLA04G0129900, ORGLA04G0130000, ORGLA04G0130200, ORGLA04G0130400, ORGLA04G0130600, ORGLA04G0130900, ORGLA04G0131000, ORGLA04G0131200, ORGLA04G0131300, ORGLA04G0131400, ORGLA04G0131700, ORGLA04G0131800, ORGLA04G0131900, ORGLA04G0132200, ORGLA04G0132300,
ORGLA04G0132400, ORGLA04G0132500, ORGLA04G0133000, ORGLA04G0133100, ORGLA04G0133200, ORGLA04G0133300, ORGLA04G0133400, ORGLA04G0133500, ORGLA04G0133600, ORGLA04G0133900, ORGLA04G0134000, ORGLA04G0134400, ORGLA04G0134700, ORGLA04G0135200, ORGLA04G0135300, ORGLA04G0135400, ORGLA04G0135800, ORGLA04G0136100, ORGLA04G0136200, ORGLA04G0136300, ORGLA04G0136700, ORGLA04G0136900, ORGLA04G0137000, ORGLA04G0137300, ORGLA04G0137600,
ORGLA04G0137700, ORGLA04G0137800, ORGLA04G0138000, ORGLA04G0138100, ORGLA04G0138200, ORGLA04G0138300, ORGLA04G0138400, ORGLA04G0138700, ORGLA04G0138800, ORGLA04G0138900, ORGLA04G0139000, ORGLA04G0139300, ORGLA04G0139500, ORGLA04G0139800, ORGLA04G0140000, ORGLA04G0140300, ORGLA04G0140400, ORGLA04G0140700, ORGLA04G0140900, ORGLA04G0141000, ORGLA04G0141800, ORGLA04G0141900, ORGLA04G0142000, ORGLA04G0142200, ORGLA04G0142400,
ORGLA04G0142700, ORGLA04G0144000, ORGLA04G0144300, ORGLA04G0144700, ORGLA04G0144800, ORGLA04G0145500, ORGLA04G0145600, ORGLA04G0145700, ORGLA04G0146500, ORGLA04G0146600, ORGLA04G0146800, ORGLA04G0146900, ORGLA04G0147200, ORGLA04G0147400, ORGLA04G0147600, ORGLA04G0147700, ORGLA04G0147900, ORGLA04G0148200, ORGLA04G0148300, ORGLA04G0148700, ORGLA04G0148900, ORGLA04G0149100, ORGLA04G0149200, ORGLA04G0149300, ORGLA04G0149400,
ORGLA04G0149500, ORGLA04G0149800, ORGLA04G0150100, ORGLA04G0150200, ORGLA04G0150300, ORGLA04G0150500, ORGLA04G0150700, ORGLA04G0151100, ORGLA04G0151200, ORGLA04G0151500, ORGLA04G0151600, ORGLA04G0151900, ORGLA04G0152000, ORGLA04G0152200, ORGLA04G0152300, ORGLA04G0152500, ORGLA04G0152700, ORGLA04G0152900, ORGLA04G0153000, ORGLA04G0153100, ORGLA04G0153200, ORGLA04G0153400, ORGLA04G0153500, ORGLA04G0153900, ORGLA04G0154100,
ORGLA04G0154200, ORGLA04G0154300, ORGLA04G0154400, ORGLA04G0154700, ORGLA04G0154800, ORGLA04G0155100, ORGLA04G0155200, ORGLA04G0155300, ORGLA04G0155400, ORGLA04G0156000, ORGLA04G0156600, ORGLA04G0156800, ORGLA04G0156900, ORGLA04G0157300, ORGLA04G0157400, ORGLA04G0157600, ORGLA04G0157900, ORGLA04G0158200, ORGLA04G0158800, ORGLA04G0158900, ORGLA04G0159200, ORGLA04G0159300, ORGLA04G0159400, ORGLA04G0159600, ORGLA04G0159700,
ORGLA04G0160200, ORGLA04G0160400, ORGLA04G0160500, ORGLA04G0160700, ORGLA04G0160800, ORGLA04G0160900, ORGLA04G0161100, ORGLA04G0161600, ORGLA04G0162100, ORGLA04G0162500, ORGLA04G0162600, ORGLA04G0162900, ORGLA04G0163200, ORGLA04G0163300, ORGLA04G0163600, ORGLA04G0163700, ORGLA04G0164000, ORGLA04G0164400, ORGLA04G0164500, ORGLA04G0164600, ORGLA04G0164800, ORGLA04G0165400, ORGLA04G0165600, ORGLA04G0165700, ORGLA04G0165800,
ORGLA04G0165900, ORGLA04G0166000, ORGLA04G0166200, ORGLA04G0166400, ORGLA04G0167300, ORGLA04G0167600, ORGLA04G0167700, ORGLA04G0168100, ORGLA04G0168800, ORGLA04G0169300, ORGLA04G0169500, ORGLA04G0169800, ORGLA04G0169900, ORGLA04G0170800, ORGLA04G0170900, ORGLA04G0171000, ORGLA04G0171100, ORGLA04G0171400, ORGLA04G0171500, ORGLA04G0171700, ORGLA04G0171800, ORGLA04G0172100, ORGLA04G0172400, ORGLA04G0172500, ORGLA04G0172800,
ORGLA04G0173000, ORGLA04G0173100, ORGLA04G0173400, ORGLA04G0174100, ORGLA04G0174300, ORGLA04G0174400, ORGLA04G0174700, ORGLA04G0174800, ORGLA04G0174900, ORGLA04G0175500, ORGLA04G0175800, ORGLA04G0176400, ORGLA04G0176600, ORGLA04G0176800, ORGLA04G0176900, ORGLA04G0177000, ORGLA04G0177100, ORGLA04G0177200, ORGLA04G0177400, ORGLA04G0177500, ORGLA04G0177600, ORGLA04G0177700, ORGLA04G0177800, ORGLA04G0178200, ORGLA04G0178300,
ORGLA04G0178400, ORGLA04G0179100, ORGLA04G0179200, ORGLA04G0179300, ORGLA04G0179400, ORGLA04G0179500, ORGLA04G0180000, ORGLA04G0180200, ORGLA04G0180300, ORGLA04G0181400, ORGLA04G0181700, ORGLA04G0182200, ORGLA04G0182400, ORGLA04G0182700, ORGLA04G0182900, ORGLA04G0183000, ORGLA04G0183500, ORGLA04G0184200, ORGLA04G0184300, ORGLA04G0184600, ORGLA04G0184900, ORGLA04G0185100, ORGLA04G0185300, ORGLA04G0185500, ORGLA04G0185800,
ORGLA04G0185900, ORGLA04G0186000, ORGLA04G0186400, ORGLA04G0186600, ORGLA04G0186700, ORGLA04G0186800, ORGLA04G0187100, ORGLA04G0187200, ORGLA04G0187400, ORGLA04G0187500, ORGLA04G0187800, ORGLA04G0187900, ORGLA04G0188000, ORGLA04G0188200, ORGLA04G0188500, ORGLA04G0189100, ORGLA04G0189400, ORGLA04G0189600, ORGLA04G0189700, ORGLA04G0190100, ORGLA04G0190300, ORGLA04G0190400, ORGLA04G0190800, ORGLA04G0190900, ORGLA04G0191100,
ORGLA04G0191400, ORGLA04G0192800, ORGLA04G0193200, ORGLA04G0194300, ORGLA04G0194400, ORGLA04G0194700, ORGLA04G0194800, ORGLA04G0194900, ORGLA04G0195400, ORGLA04G0195900, ORGLA04G0196000, ORGLA04G0196500, ORGLA04G0196800, ORGLA04G0196900, ORGLA04G0197000, ORGLA04G0197200, ORGLA04G0197600, ORGLA04G0198400, ORGLA04G0199000, ORGLA04G0199100, ORGLA04G0199300, ORGLA04G0199500, ORGLA04G0199600, ORGLA04G0199700, ORGLA04G0200100,
ORGLA04G0200200, ORGLA04G0200400, ORGLA04G0200600, ORGLA04G0201000, ORGLA04G0201100, ORGLA04G0201200, ORGLA04G0201300, ORGLA04G0201700, ORGLA04G0201900, ORGLA04G0202000, ORGLA04G0202200, ORGLA04G0202400, ORGLA04G0202900, ORGLA04G0203100, ORGLA04G0203300, ORGLA04G0203500, ORGLA04G0203600, ORGLA04G0203700, ORGLA04G0203800, ORGLA04G0204100, ORGLA04G0204500, ORGLA04G0205100, ORGLA04G0205400, ORGLA04G0205700, ORGLA04G0205900,
ORGLA04G0206000, ORGLA04G0206100, ORGLA04G0206200, ORGLA04G0206600, ORGLA04G0206900, ORGLA04G0207100, ORGLA04G0207300, ORGLA04G0207700, ORGLA04G0207800, ORGLA04G0208200, ORGLA04G0208600, ORGLA04G0208700, ORGLA04G0209000, ORGLA04G0209100, ORGLA04G0209200, ORGLA04G0209500, ORGLA04G0209600, ORGLA04G0209700, ORGLA04G0210000, ORGLA04G0210100, ORGLA04G0210200, ORGLA04G0210600, ORGLA04G0210800, ORGLA04G0211000, ORGLA04G0211100,
ORGLA04G0211300, ORGLA04G0211400, ORGLA04G0211500, ORGLA04G0211600, ORGLA04G0211700, ORGLA04G0212000, ORGLA04G0212100, ORGLA04G0212400, ORGLA04G0212500, ORGLA04G0212700, ORGLA04G0212800, ORGLA04G0213500, ORGLA04G0213700, ORGLA04G0214500, ORGLA04G0214600, ORGLA04G0215000, ORGLA04G0215100, ORGLA04G0215800, ORGLA04G0215900, ORGLA04G0216100, ORGLA04G0216300, ORGLA04G0216400, ORGLA04G0216500, ORGLA04G0216600, ORGLA04G0216700,
ORGLA04G0216900, ORGLA04G0217600, ORGLA04G0217800, ORGLA04G0218300, ORGLA04G0218700, ORGLA04G0218800, ORGLA04G0218900, ORGLA04G0219000, ORGLA04G0219100, ORGLA04G0219300, ORGLA04G0219400, ORGLA04G0219800, ORGLA04G0219900, ORGLA04G0220000, ORGLA04G0220100, ORGLA04G0220200, ORGLA04G0220300, ORGLA04G0220600, ORGLA04G0220800, ORGLA04G0221000, ORGLA04G0221100, ORGLA04G0221500, ORGLA04G0221600, ORGLA04G0221700, ORGLA04G0221900,
ORGLA04G0222200, ORGLA04G0222600, ORGLA04G0223300, ORGLA04G0223700, ORGLA04G0223800, ORGLA04G0223900, ORGLA04G0225000, ORGLA04G0225100, ORGLA04G0225300, ORGLA04G0225500, ORGLA04G0225700, ORGLA04G0226000, ORGLA04G0226100, ORGLA04G0226200, ORGLA04G0226500, ORGLA04G0226900, ORGLA04G0228100, ORGLA04G0228700, ORGLA04G0229000, ORGLA04G0229200, ORGLA04G0229500, ORGLA04G0229600, ORGLA04G0229700, ORGLA04G0229800, ORGLA04G0230000,
ORGLA04G0230200, ORGLA04G0230300, ORGLA04G0230600, ORGLA04G0230700, ORGLA04G0231100, ORGLA04G0231300, ORGLA04G0231700, ORGLA04G0231800, ORGLA04G0232300, ORGLA04G0232400, ORGLA04G0232500, ORGLA04G0232600, ORGLA04G0232700, ORGLA04G0232800, ORGLA04G0233000, ORGLA04G0233300, ORGLA04G0233700, ORGLA04G0234100, ORGLA04G0234200, ORGLA04G0234400, ORGLA04G0234600, ORGLA04G0234700, ORGLA04G0235000, ORGLA04G0235100, ORGLA04G0235200,
ORGLA04G0235300, ORGLA04G0236200, ORGLA04G0236600, ORGLA04G0237200, ORGLA04G0237400, ORGLA04G0237600, ORGLA04G0237800, ORGLA04G0238100, ORGLA04G0238300, ORGLA04G0238800, ORGLA04G0238900, ORGLA04G0239000, ORGLA04G0239100, ORGLA04G0239200, ORGLA04G0239400, ORGLA04G0239900, ORGLA04G0240000, ORGLA04G0240200, ORGLA04G0240500, ORGLA04G0240700, ORGLA04G0240900, ORGLA04G0241000, ORGLA04G0241200, ORGLA04G0241300, ORGLA04G0241500,
ORGLA04G0241800, ORGLA04G0242200, ORGLA04G0242500, ORGLA04G0242600, ORGLA04G0243000, ORGLA04G0243200, ORGLA04G0243300, ORGLA04G0243400, ORGLA04G0243600, ORGLA04G0243800, ORGLA04G0243900, ORGLA04G0244000, ORGLA04G0244100, ORGLA04G0244300, ORGLA04G0244500, ORGLA04G0244700, ORGLA04G0245000, ORGLA04G0245100, ORGLA04G0245200, ORGLA04G0245300, ORGLA04G0245600, ORGLA04G0246100, ORGLA04G0246200, ORGLA04G0246300, ORGLA04G0246400,
ORGLA04G0246600, ORGLA04G0246700, ORGLA04G0246900, ORGLA04G0247200, ORGLA04G0247300, ORGLA04G0247500, ORGLA04G0247600, ORGLA04G0247800, ORGLA04G0248000, ORGLA04G0248200, ORGLA04G0249100, ORGLA04G0249300, ORGLA04G0249400, ORGLA04G0249500, ORGLA04G0249600, ORGLA04G0249700, ORGLA04G0249800, ORGLA04G0249900, ORGLA04G0250000, ORGLA04G0250700, ORGLA04G0251200, ORGLA04G0251300, ORGLA04G0251500, ORGLA04G0251700, ORGLA04G0252200,
ORGLA04G0252300, ORGLA04G0252500, ORGLA04G0252600, ORGLA04G0252900, ORGLA04G0253000, ORGLA04G0253100, ORGLA04G0253300, ORGLA04G0253400, ORGLA04G0253500, ORGLA04G0253700, ORGLA04G0253800, ORGLA04G0253900, ORGLA04G0254000, ORGLA04G0254200, ORGLA04G0254400, ORGLA04G0254600, ORGLA04G0254800, ORGLA04G0254900, ORGLA04G0255400, ORGLA04G0255500, ORGLA04G0255600, ORGLA04G0255700, ORGLA04G0255800, ORGLA04G0255900, ORGLA04G0256100,
ORGLA04G0256200, ORGLA04G0256300, ORGLA04G0256600, ORGLA04G0256700, ORGLA04G0257200, ORGLA04G0257500, ORGLA04G0257700, ORGLA04G0257900, ORGLA04G0258000, ORGLA04G0258100, ORGLA04G0258300, ORGLA04G0258500, ORGLA04G0259100, ORGLA04G0259200, ORGLA04G0259300, ORGLA04G0259400, ORGLA04G0259600, ORGLA04G0259800, ORGLA04G0259900, ORGLA04G0260000, ORGLA04G0260200, ORGLA04G0260300, ORGLA04G0260600, ORGLA04G0260700, ORGLA04G0260800,
ORGLA04G0261400, ORGLA04G0261500, ORGLA04G0261600, ORGLA04G0261800, ORGLA04G0261900, ORGLA04G0262100, ORGLA04G0262300, ORGLA04G0262400, ORGLA04G0262600, ORGLA04G0262800, ORGLA04G0262900, ORGLA04G0263100, ORGLA04G0263300, ORGLA04G0263500, ORGLA04G0263600, ORGLA04G0263800, ORGLA04G0263900, ORGLA04G0264000, ORGLA04G0264100, ORGLA04G0264800, ORGLA04G0265000, ORGLA04G0265100, ORGLA04G0265300, ORGLA04G0265400, ORGLA04G0265500,
ORGLA04G0265600, ORGLA04G0266000, ORGLA04G0266200, ORGLA04G0266600, ORGLA04G0266700, ORGLA04G0266900, ORGLA04G0267000, ORGLA04G0267100, ORGLA04G0267200, ORGLA04G0267500, ORGLA04G0267600, ORGLA04G0267800, ORGLA04G0268700, ORGLA04G0269000, ORGLA04G0269300, ORGLA04G0269800, ORGLA04G0270000, ORGLA04G0270200, ORGLA04G0270300, ORGLA04G0270500, ORGLA04G0270800, ORGLA04G0271300, ORGLA04G0271400, ORGLA04G0271500, ORGLA04G0272200,
ORGLA04G0272300, ORGLA04G0273400, ORGLA04G0273500, ORGLA04G0273700, ORGLA04G0273800, ORGLA04G0273900, ORGLA04G0274500, ORGLA04G0275600, ORGLA04G0275700, ORGLA04G0277000, ORGLA04G0277100, ORGLA04G0277600, ORGLA04G0277900, ORGLA04G0278100, ORGLA04G0278200, ORGLA04G0278300, ORGLA04G0278400, ORGLA04G0278500, ORGLA04G0278600, ORGLA04G0278700, ORGLA04G0278800, ORGLA04G0280800, ORGLA04G0280900, ORGLA04G0281300, ORGLA04G0281500,
ORGLA04G0281800, ORGLA04G0282000, ORGLA05G0000100, ORGLA05G0000400, ORGLA05G0000500, ORGLA05G0001300, ORGLA05G0001500, ORGLA05G0001900, ORGLA05G0002500, ORGLA05G0003100, ORGLA05G0003200, ORGLA05G0003500, ORGLA05G0003600, ORGLA05G0003900, ORGLA05G0004000, ORGLA05G0004600, ORGLA05G0005000, ORGLA05G0005500, ORGLA05G0005700, ORGLA05G0006200, ORGLA05G0006300, ORGLA05G0006400, ORGLA05G0006600, ORGLA05G0006900, ORGLA05G0007000,
ORGLA05G0007100, ORGLA05G0007300, ORGLA05G0007400, ORGLA05G0007500, ORGLA05G0007600, ORGLA05G0008100, ORGLA05G0008200, ORGLA05G0008300, ORGLA05G0008500, ORGLA05G0008600, ORGLA05G0008700, ORGLA05G0008900, ORGLA05G0009000, ORGLA05G0009100, ORGLA05G0009200, ORGLA05G0009300, ORGLA05G0009700, ORGLA05G0009900, ORGLA05G0010100, ORGLA05G0010200, ORGLA05G0010400, ORGLA05G0010900, ORGLA05G0011000, ORGLA05G0011400, ORGLA05G0011700,
ORGLA05G0011800, ORGLA05G0011900, ORGLA05G0012000, ORGLA05G0012100, ORGLA05G0012200, ORGLA05G0012300, ORGLA05G0012400, ORGLA05G0012600, ORGLA05G0012700, ORGLA05G0012800, ORGLA05G0012900, ORGLA05G0013000, ORGLA05G0013200, ORGLA05G0013600, ORGLA05G0013700, ORGLA05G0014000, ORGLA05G0014200, ORGLA05G0014400, ORGLA05G0014600, ORGLA05G0014700, ORGLA05G0015200, ORGLA05G0015300, ORGLA05G0015400, ORGLA05G0015500, ORGLA05G0015600,
ORGLA05G0015700, ORGLA05G0015900, ORGLA05G0016400, ORGLA05G0016500, ORGLA05G0016600, ORGLA05G0016800, ORGLA05G0017300, ORGLA05G0017700, ORGLA05G0017800, ORGLA05G0017900, ORGLA05G0018400, ORGLA05G0018500, ORGLA05G0018600, ORGLA05G0018800, ORGLA05G0018900, ORGLA05G0019300, ORGLA05G0019400, ORGLA05G0019700, ORGLA05G0019800, ORGLA05G0020000, ORGLA05G0020200, ORGLA05G0020300, ORGLA05G0020500, ORGLA05G0021100, ORGLA05G0021200,
ORGLA05G0021300, ORGLA05G0021400, ORGLA05G0021900, ORGLA05G0022200, ORGLA05G0022300, ORGLA05G0023000, ORGLA05G0023100, ORGLA05G0023200, ORGLA05G0023300, ORGLA05G0023400, ORGLA05G0023700, ORGLA05G0023800, ORGLA05G0024100, ORGLA05G0024200, ORGLA05G0024400, ORGLA05G0024900, ORGLA05G0025100, ORGLA05G0025400, ORGLA05G0025600, ORGLA05G0025800, ORGLA05G0025900, ORGLA05G0026400, ORGLA05G0026500, ORGLA05G0026600, ORGLA05G0026700,
ORGLA05G0026800, ORGLA05G0026900, ORGLA05G0027400, ORGLA05G0027600, ORGLA05G0027800, ORGLA05G0027900, ORGLA05G0028100, ORGLA05G0028200, ORGLA05G0028400, ORGLA05G0028600, ORGLA05G0028700, ORGLA05G0028800, ORGLA05G0028900, ORGLA05G0029100, ORGLA05G0029200, ORGLA05G0029300, ORGLA05G0029500, ORGLA05G0029600, ORGLA05G0029700, ORGLA05G0029900, ORGLA05G0030000, ORGLA05G0030200, ORGLA05G0030400, ORGLA05G0030500, ORGLA05G0030600,
ORGLA05G0030700, ORGLA05G0030800, ORGLA05G0030900, ORGLA05G0031200, ORGLA05G0031400, ORGLA05G0031500, ORGLA05G0031600, ORGLA05G0031800, ORGLA05G0031900, ORGLA05G0032000, ORGLA05G0032300, ORGLA05G0032500, ORGLA05G0032700, ORGLA05G0032800, ORGLA05G0033000, ORGLA05G0033100, ORGLA05G0033200, ORGLA05G0033500, ORGLA05G0033700, ORGLA05G0033900, ORGLA05G0034100, ORGLA05G0034400, ORGLA05G0034600, ORGLA05G0034700, ORGLA05G0035300,
ORGLA05G0035400, ORGLA05G0035600, ORGLA05G0035700, ORGLA05G0035800, ORGLA05G0035900, ORGLA05G0036100, ORGLA05G0036400, ORGLA05G0036700, ORGLA05G0036800, ORGLA05G0036900, ORGLA05G0037000, ORGLA05G0037100, ORGLA05G0037200, ORGLA05G0037700, ORGLA05G0037800, ORGLA05G0037900, ORGLA05G0038100, ORGLA05G0038200, ORGLA05G0038300, ORGLA05G0038400, ORGLA05G0039000, ORGLA05G0039100, ORGLA05G0039200, ORGLA05G0039300, ORGLA05G0039500,
ORGLA05G0039700, ORGLA05G0039800, ORGLA05G0040500, ORGLA05G0040800, ORGLA05G0041500, ORGLA05G0041800, ORGLA05G0042300, ORGLA05G0042700, ORGLA05G0043500, ORGLA05G0043800, ORGLA05G0044000, ORGLA05G0044100, ORGLA05G0044400, ORGLA05G0044500, ORGLA05G0044800, ORGLA05G0045100, ORGLA05G0045300, ORGLA05G0045500, ORGLA05G0045600, ORGLA05G0045700, ORGLA05G0045800, ORGLA05G0046000, ORGLA05G0046100, ORGLA05G0046200, ORGLA05G0046300,
ORGLA05G0046600, ORGLA05G0046700, ORGLA05G0047000, ORGLA05G0047200, ORGLA05G0047800, ORGLA05G0047900, ORGLA05G0048000, ORGLA05G0048100, ORGLA05G0048200, ORGLA05G0048300, ORGLA05G0048400, ORGLA05G0048500, ORGLA05G0048600, ORGLA05G0048700, ORGLA05G0048800, ORGLA05G0049000, ORGLA05G0049100, ORGLA05G0049200, ORGLA05G0049300, ORGLA05G0049600, ORGLA05G0049700, ORGLA05G0049800, ORGLA05G0049900, ORGLA05G0050100, ORGLA05G0050300

Regulon: ORGLA05G0187500 targets
